Organism: Rattus norvegicus (translated from human by orthology)
Modification: phosphorylation
Evidence: text mining, prediction, high-throughput screens or automatic expansion of pathway diagrams; not curated as such by hand; the effect may be indirect

Proteins and sites reported downstream:
1. [this protein]: Ser341 [REACH; PMID 25471741, 31349016]
2. Jak2: Tyr1007 [NCI-PID; PMID 17158356]
3. Rela: Ser535 [REACH; PMID 19308676]

Upstream protein: Cxcr4
Protein name: C-X-C chemokine receptor type 4